phaeogem Hapterophycus canaliculatus MALE: inosine-5'-phosphate biosynthesis II
Organism: Hapterophycus canaliculatus
5 reactions and 20 genes.

1. 1-(5-Phospho-D-ribosyl)-5-amino-4-imidazolecarboxylate carboxy-lyase (AIRCARBOXY-RXN)
   5-amino-1-(5-phospho-D-ribosyl)imidazole-4-carboxylate + 2 H+ ⇌ 5-amino-1-(5-phospho-β-D-ribosyl)imidazole + CO2  (cytosol)
   Genes: (H_canaliculatus_M_contigs30952_2_1) or (H_canaliculatus_M_contigs31405_1_1 and H_canaliculatus_M_contigs78426_1_1 and H_canaliculatus_M_contigs2610_1_1) or (H_canaliculatus_M_contigs78426_1_1 and H_canaliculatus_M_contigs2610_1_1) or (H_canaliculatus_M_contigs31405_1_1 and H_canaliculatus_M_contigs78426_1_1 and H_canaliculatus_M_contigs38026_1_1 and H_canaliculatus_M_contigs2610_1_1 and H_canaliculatus_M_contigs30952_2_1)

2. IMP 1,2-hydrolase (decyclizing) (IMPCYCLOHYDROLASE-RXN)
   IMP + H2O ⇌ 5-formamido-1-(5-phospho-D-ribosyl)-imidazole-4-carboxamide  (cytosol)
   Genes: (H_canaliculatus_M_contigs22723_1_1 and H_canaliculatus_M_contigs20309_1_1 and H_canaliculatus_M_contigs77400_1_1 and H_canaliculatus_M_contigs42816_1_1 and H_canaliculatus_M_contigs49134_1_1) or (H_canaliculatus_M_contigs42816_1_1) or (H_canaliculatus_M_contigs20309_1_1 and H_canaliculatus_M_contigs22723_1_1 and H_canaliculatus_M_contigs77400_1_1) or (H_canaliculatus_M_contigs20309_1_1 and H_canaliculatus_M_contigs22723_1_1 and H_canaliculatus_M_contigs77400_1_1 and H_canaliculatus_M_contigs49134_1_1) or (H_canaliculatus_M_contigs20309_1_1 and H_canaliculatus_M_contigs77400_1_1)

3. 10-Formyltetrahydrofolate:5'-phosphoribosyl-5-amino-4- (AICARTRANSFORM-RXN)
   an N10-formyltetrahydrofolate + 5-amino-1-(5-phospho-D-ribosyl)imidazole-4-carboxamide ⇌ a tetrahydrofolate + 5-formamido-1-(5-phospho-D-ribosyl)-imidazole-4-carboxamide  (cytosol)
   Genes: (H_canaliculatus_M_contigs22723_1_1 and H_canaliculatus_M_contigs20309_1_1 and H_canaliculatus_M_contigs77400_1_1 and H_canaliculatus_M_contigs42816_1_1 and H_canaliculatus_M_contigs49134_1_1) or (H_canaliculatus_M_contigs42816_1_1) or (H_canaliculatus_M_contigs20309_1_1 and H_canaliculatus_M_contigs22723_1_1 and H_canaliculatus_M_contigs77400_1_1) or (H_canaliculatus_M_contigs20309_1_1 and H_canaliculatus_M_contigs22723_1_1 and H_canaliculatus_M_contigs77400_1_1 and H_canaliculatus_M_contigs49134_1_1) or (H_canaliculatus_M_contigs20309_1_1 and H_canaliculatus_M_contigs77400_1_1)

4. 1-(5-Phosphoribosyl)-5-amino-4-carboxyimidazole:L-aspartate ligase (SAICARSYN-RXN)
   L-aspartate + ATP + 5-amino-1-(5-phospho-D-ribosyl)imidazole-4-carboxylate → H+ + ADP + phosphate + 5'-phosphoribosyl-4-(N-succinocarboxamide)-5-aminoimidazole  (cytosol)
   Genes: (H_canaliculatus_M_contigs42671_3_1 and H_canaliculatus_M_contigs9212_1_1 and H_canaliculatus_M_contigs45203_1_1 and H_canaliculatus_M_contigs45261_1_1) or (H_canaliculatus_M_contigs31405_1_1 and H_canaliculatus_M_contigs78426_1_1 and H_canaliculatus_M_contigs38026_1_1 and H_canaliculatus_M_contigs2610_1_1 and H_canaliculatus_M_contigs30952_2_1) or (H_canaliculatus_M_contigs42671_3_1 and H_canaliculatus_M_contigs9212_1_1 and H_canaliculatus_M_contigs45203_1_1) or (H_canaliculatus_M_contigs31405_1_1 and H_canaliculatus_M_contigs78426_1_1 and H_canaliculatus_M_contigs2610_1_1) or (H_canaliculatus_M_contigs30952_2_1) or (H_canaliculatus_M_contigs45203_1_1) or (H_canaliculatus_M_contigs42671_3_1) or (H_canaliculatus_M_contigs78426_1_1 and H_canaliculatus_M_contigs2610_1_1) or (H_canaliculatus_M_contigs45261_1_1) or (H_canaliculatus_M_contigs42187_2_1)

5. 1-(5'-Phosphoribosyl)-5-amino-4-(N-succinocarboxamide)-imidazole (AICARSYN-RXN)
   5'-phosphoribosyl-4-(N-succinocarboxamide)-5-aminoimidazole → fumarate + 5-amino-1-(5-phospho-D-ribosyl)imidazole-4-carboxamide  (cytosol)
   Genes: (H_canaliculatus_M_contigs3405_1_1) or (H_canaliculatus_M_contigs6664_1_1) or (H_canaliculatus_M_contigs341_1_1) or (H_canaliculatus_M_contigs3405_2_1 and H_canaliculatus_M_contigs28933_1_1 and H_canaliculatus_M_contigs3405_1_1) or (H_canaliculatus_M_contigs28933_1_1) or (H_canaliculatus_M_contigs3405_2_1)

Genes: H_canaliculatus_M_contigs3405_1_1, H_canaliculatus_M_contigs6664_1_1, H_canaliculatus_M_contigs341_1_1, H_canaliculatus_M_contigs3405_2_1, H_canaliculatus_M_contigs28933_1_1, H_canaliculatus_M_contigs22723_1_1, H_canaliculatus_M_contigs20309_1_1, H_canaliculatus_M_contigs77400_1_1, H_canaliculatus_M_contigs42816_1_1, H_canaliculatus_M_contigs49134_1_1, H_canaliculatus_M_contigs30952_2_1, H_canaliculatus_M_contigs31405_1_1, H_canaliculatus_M_contigs78426_1_1, H_canaliculatus_M_contigs2610_1_1, H_canaliculatus_M_contigs38026_1_1, H_canaliculatus_M_contigs42671_3_1, H_canaliculatus_M_contigs9212_1_1, H_canaliculatus_M_contigs45203_1_1, H_canaliculatus_M_contigs45261_1_1, H_canaliculatus_M_contigs42187_2_1